Selenocysteinyl-tRNA(Sec) biosynthesis in Lophiostoma macrostomum CBS 122681

Class: Aminoacyl-tRNA biosynthesis. Proteins placed by automatic annotation (unreviewed entries).

Other members. Genes: K491DRAFT_689627 (A0A6A6TG53), K491DRAFT_701910 (A0A6A6TLQ6)
